# PK23186.1 targets (part 2 of 2)

Organism: Cannabis sativa
Source: PlantRegMap
Method: promoter scan with the factor's binding motif, no further support

Genes with the motif in their promoter, continued:
PK25646.1 PK22179.2 PK15596.1_6 PK07515.1_3 PK05752.2_2 PK11814.1 PK28296.1 PK18324.1 PK21034.1 PK17607.1_2 PK17048.1 PK04479.1_4 PK17505.1 PK13898.1 PK14668.1 PK08027.1_3 PK10300.6_3 PK16054.1 PK10983.5_16 PK07494.1 PK05236.2_3 PK09155.2 PK11197.2 PK09974.2 PK06997.1
PK20635.1 PK17519.2_2 PK14490.2 PK21744.1 PK02052.2_3 PK25127.1_2 PK13116.1_2 PK19306.1_2 PK18290.1_2 PK08635.1_2 PK28755.1_3 PK09594.1 PK00702.17_2 PK16417.1_2 PK01228.7 PK25646.1_2 PK09585.1 PK06588.2 PK13985.6 PK02987.4_279 PK18860.1_20 PK22952.1 PK11257.1 PK03829.1 PK23114.1
PK28467.1 PK24296.1_3 PK05181.1 PK08945.1 PK17848.3 PK05843.4_3 PK22802.1_2 PK26279.1 PK22689.1 PK16959.1 PK03617.3_2 PK02546.1 PK03132.1_2 PK22692.1_2 PK09631.1 PK19153.1 PK22326.1 PK01146.6_3 PK14748.2_3 PK27424.1 PK27070.1_90 PK15929.1_2 PK11131.1 PK27660.1 PK04437.1_22
PK04541.1 PK21618.2 PK03542.1 PK02987.2_39 PK27547.1_2 PK15007.1 PK11189.1 PK21719.1 PK26283.1 PK00225.1 PK02247.3_3 PK00136.5_2 PK10956.2 PK18188.1_2 PK09617.1 PK14737.1 PK11070.1_6 PK05014.1 PK23747.1 PK01612.1 PK02987.4_283 PK09869.1 PK26235.1 PK27108.1_3 PK28976.1
PK14548.1_45 PK11159.1 PK02890.1 PK12613.1 PK09349.1_2 PK24378.1 PK22050.1_3 PK19276.1_2 PK21124.1 PK12772.1_2 PK28803.1 PK04659.1_5 PK23370.1 PK02834.2 PK25169.1 PK03261.1_2 PK12786.1 PK14510.1_2 PK12067.1 PK12788.1 PK16264.1_2 PK16496.2 PK20704.1 PK09004.2 PK10513.1
PK06445.1 PK03261.2 PK12927.1_2 PK11370.1 PK18606.1_2 PK26559.1 PK09998.2 PK25468.1 PK13789.1 PK23493.1_7 PK12790.1 PK29215.1 PK16299.1_53 PK13640.1 PK05356.1 PK06075.1_5 PK19561.1 PK09051.1_4 PK01445.1 PK10473.1 PK29648.1_3 PK18494.1_3 PK13887.1_2 PK17432.1 PK17748.2
PK28935.1 PK02060.1 PK03861.2_2 PK10944.2 PK17241.2 PK16962.1_2 PK15315.1 PK14981.2 PK27882.1 PK19224.1 PK03149.2 PK26404.1_3 PK27750.1_2 PK09072.1_2 PK16250.4_4 PK14913.1 PK02056.2 PK03149.1_2 PK25182.1_3 PK24572.1_2 PK08805.1_2 PK15381.1 PK19314.1 PK01316.1 PK00052.1_3
PK02962.1_2 PK10561.1 PK23544.1 PK03041.1 PK05880.1 PK06699.1_2 PK04430.2 PK02905.1 PK23510.1_2 PK06232.3_6 PK00698.1 PK16720.1 PK14464.1 PK11825.1_2 PK02987.2_8 PK21825.1_4 PK19727.1_4 PK20512.1 PK13661.1 PK06288.1 PK01628.2 PK22533.1_4 PK19934.1 PK11896.1 PK08984.1
PK04448.2 PK29420.1 PK00736.1_2 PK13508.1_2 PK11897.1 PK27565.1 PK06153.2 PK17959.1_2 PK24636.1 PK21936.1 PK25149.1_3 PK10080.2_3 PK10811.1 PK11600.1_2 PK11314.1 PK07934.1_2 PK01269.5 PK01719.1 PK05843.1_3 PK15136.2 PK07715.1 PK05014.1_3 PK09664.2 PK16955.1 PK09979.1_5
PK03054.1_2 PK27893.1 PK01554.1_4 PK00039.15 PK01146.6_2 PK03412.1 PK15492.1 PK04430.1_4 PK17088.1 PK11083.1 PK04659.1_6 PK16783.1 PK18858.1_3 PK04642.3_3 PK00376.2 PK25169.1_2 PK02161.1_2 PK09783.1 PK07611.1_2 PK20377.1 PK12625.1 PK17560.5 PK02987.4_44 PK13205.1_2 PK03783.1_3
PK00757.1_2 PK17636.1 PK12326.6 PK19588.1_2 PK20937.1_2 PK24693.2_3 PK18341.1_3 PK01301.3 PK00382.1_3 PK05009.1_2 PK11332.1 PK13366.1 PK28077.1 PK14590.1_3 PK16724.1_3 PK12031.1 PK00216.1_2 PK20887.1 PK09046.1 PK01582.1_4 PK12326.9 PK17369.1_36 PK22178.1_3 PK27662.2_2 PK15472.1
PK23356.1 PK05159.2 PK01729.1 PK15789.1 PK27070.1_389 PK17620.1_2 PK07139.1 PK03235.1_4 PK05553.1 PK24508.1_2 PK24471.1_2 PK12530.1 PK05164.1_2 PK25129.1_2 PK06612.1 PK21253.1 PK26875.1 PK04619.2 PK14627.1 PK09494.1_2 PK21698.1_5 PK03242.3_2 PK26625.1 PK07599.3 PK04091.1_2
PK01759.1_2 PK04619.2_2 PK09335.1 PK20656.1_2 PK13025.1 PK01217.1 PK12616.1 PK14168.1 PK00309.1 PK11597.1_2 PK12676.2_3 PK05499.1_3 PK28304.1 PK25494.1 PK07558.1_2 PK01628.2_2 PK05415.1 PK00136.6 PK15612.1 PK15323.1_4 PK01413.2_3 PK29204.1 PK20468.1_2 PK13616.1_2 PK16150.1
PK00534.3 PK05069.2_4 PK27198.1 PK09192.1 PK24693.2_2 PK12035.1 PK10341.1_2 PK02987.4_130 PK08027.3_2 PK20040.1_3 PK04936.1 PK11099.1 PK11889.1_2 PK20259.1 PK04799.1_3 PK06365.2 PK27757.1_2 PK00817.1 PK20096.1 PK24022.1_2 PK17145.2 PK18994.1 PK16299.1_216 PK04273.2 PK23953.1
PK04441.2 PK12600.1 PK06809.1 PK05486.1 PK10746.3 PK11751.1 PK06661.1_2 PK20244.1 PK20900.1 PK29456.1_4 PK04117.2_4 PK02103.2_2 PK02898.8_2 PK19397.1_2 PK03261.2_2 PK02583.1_2 PK05117.2 PK11512.1 PK26689.1_3 PK04619.1_2 PK09948.3 PK26898.1 PK19686.1 PK15632.1_3 PK02932.1_20
PK03058.3_6 PK28395.1_2 PK20635.1_2 PK26011.1 PK22326.1_2 PK18672.1 PK26470.1 PK07758.1_2 PK21243.1_3 PK02987.2_140 PK18507.1_2 PK26285.1_2 PK15483.1_2 PK13692.3_8 PK01973.1_2 PK27634.1 PK01935.1 PK22998.1 PK15100.1_3 PK19730.1_2 PK01320.7 PK06661.1_3 PK17242.1_3 PK22802.1 PK07118.1
PK19476.1_3 PK01682.1_2 PK02986.1 PK09118.1_2 PK14708.1_3 PK21865.1 PK01224.1 PK24859.1 PK22073.1 PK08935.3 PK04169.3_2 PK13578.1 PK09408.1_2 PK03173.1_3 PK08105.2 PK13924.2 PK22294.1 PK06366.1 PK07075.1 PK05572.6_2 PK16566.1_3 PK12032.1 PK03330.2 PK04750.1 PK23777.1
PK19771.1 PK22556.1_4 PK03081.1 PK09765.1_2 PK08144.3_3 PK13831.1_2 PK25531.1 PK20927.1_2 PK16159.2 PK24253.1_4 PK04070.1_2 PK02980.3_2 PK14710.2 PK18840.1 PK17563.1 PK05480.1 PK01337.1 PK05101.2 PK11855.1 PK12680.1_2 PK08117.3_2 PK13297.1 PK11951.1_3 PK14127.1 PK04660.2
PK10433.3 PK09330.1 PK08559.2 PK01734.1_2 PK06754.2 PK28406.1 PK16671.1 PK25591.1 PK27070.1_429 PK16724.1 PK20173.4_2 PK05614.1 PK24745.1 PK27394.1 PK10056.1 PK07787.2 PK20569.1_2 PK01733.3 PK21719.1_2 PK06999.2_3 PK00740.1_2 PK14512.1 PK09237.1 PK08862.1_3 PK03330.1
PK14346.1 PK23357.1_3 PK17620.1 PK04744.1 PK11796.1 PK14053.1 PK19267.1 PK22709.1 PK09011.1_5 PK27070.1_489 PK20433.1_2 PK10900.7 PK19685.2 PK10620.2_2 PK03905.2_3 PK16897.1_5 PK16510.1 PK19466.3 PK03243.1 PK05172.2_2 PK02957.1_4 PK11107.1_2 PK06722.1 PK13062.1 PK04129.2_3
PK12308.4_3 PK25215.1 PK21534.1_3 PK17369.9_4 PK13431.1 PK12041.1 PK02535.4 PK25715.1 PK16805.2 PK02490.1 PK13799.2_2 PK18165.1 PK01063.1_2 PK18375.1_2 PK08115.1 PK16360.5 PK06891.1 PK19466.3_2 PK00876.2_2 PK04334.1 PK14748.2_2 PK08974.3 PK20902.2_2 PK21591.1 PK02834.1_2
PK13924.2_2 PK27141.1_4 PK26913.1 PK23185.1 PK26178.1_3 PK13924.1 PK24021.1 PK20342.1_4 PK27662.2 PK20902.1 PK28646.1_2 PK03002.1 PK22417.1 PK04558.1 PK20256.1_2 PK14748.1_2 PK04199.1 PK13300.1 PK04061.2_4 PK10153.1 PK27424.1_2 PK21402.1_3 PK02262.1_2 PK08732.2 PK22510.1
PK02611.1_6 PK17807.1 PK11834.1_2 PK00136.5 PK08591.1 PK04585.1_2 PK20525.1 PK04583.2 PK09414.1 PK27070.1_523 PK02694.1_3 PK03027.1 PK27921.1 PK04528.1 PK11619.1_2 PK17281.1 PK01487.1_328 PK27080.1 PK04002.2 PK08932.1_2 PK04222.2 PK13714.2_2 PK27700.1 PK23595.1_3 PK28815.1
PK23493.1_3 PK02987.4_59 PK19378.1_2 PK15327.1 PK02293.2 PK14966.3 PK13064.1_6 PK04502.2_2 PK08450.1 PK05846.1 PK02997.1_4 PK27070.1_459 PK16895.2 PK00599.2_2 PK12525.2_2 PK29646.1 PK25888.1 PK28379.1 PK26667.1 PK26273.1 PK09248.1_6 PK21865.1_3 PK16061.1_2 PK17040.1_2 PK27754.1
PK27070.1_609 PK05248.1_2 PK27415.1_2 PK06770.2 PK21370.1_2 PK12210.1 PK16060.1_2 PK13943.1 PK23070.1_2 PK20900.1_2 PK12035.3 PK23860.1 PK01915.3_3 PK17918.1 PK08911.2 PK16249.2 PK18460.1_2 PK23493.1 PK08941.1_2 PK00026.2 PK11871.1_2 PK06351.2_3 PK08889.2_2 PK20724.1_2 PK18048.1
PK11280.1 PK10917.1 PK10473.2 PK25644.1 PK28228.1_3 PK09157.1_2 PK08422.1_2 PK10468.1 PK27798.1 PK17738.1 PK15462.5 PK16752.1 PK27070.1_576 PK05069.2_2 PK06491.2_3 PK03097.1 PK13481.1_2 PK01433.2 PK15462.5_3 PK07552.1 PK18133.1 PK00911.3 PK23631.1 PK01719.1_2 PK21257.1_3
PK25433.1_2 PK25494.1_2 PK07431.2 PK11737.1 PK09765.2 PK23524.3 PK08904.1 PK07076.1_3 PK01972.4_3 PK22417.1_3 PK24658.1 PK24056.1 PK28286.1 PK03892.1 PK10757.1 PK02083.4 PK17278.1_2 PK02987.2_36 PK05814.2_2 PK12001.1_3 PK14753.1_3 PK02799.1_2 PK18762.1 PK27599.1 PK25573.1
PK02987.4_182 PK07500.2 PK05871.1_2 PK14581.2 PK05362.1_2 PK01950.1 PK12843.1_2 PK06290.1_2 PK19963.1 PK27173.1 PK07426.1_4 PK04161.2 PK12540.1 PK18242.1_3 PK09898.1 PK04158.1 PK04624.1 PK25804.1 PK21329.1 PK26236.1 PK16116.1_2 PK25130.2 PK10490.1_2 PK05128.2_2 PK04111.2
PK17415.2_3 PK24774.1 PK00713.2_2 PK17948.1 PK08531.1_2 PK29306.1_2 PK00463.1 PK18494.1 PK22521.1 PK04819.1_3 PK27809.1_2 PK18413.1 PK26797.1 PK03877.1_2 PK16922.1_3 PK06232.2_4 PK09241.1 PK01873.3 PK11003.1 PK28960.1 PK19933.1 PK07708.1 PK02698.1 PK19593.1_2 PK06290.1
PK04068.1_2 PK06515.3_3 PK11801.6_2 PK27070.1_71 PK09901.1 PK01656.1 PK16299.1_373 PK07151.1 PK23747.1_2 PK14567.1 PK00354.1_4 PK20642.2 PK06574.1_2 PK20339.1_2 PK02040.1_5 PK29240.1_2 PK09684.1 PK08691.1_37 PK12407.1 PK01970.1_29 PK10900.1 PK25505.2_3 PK29811.1_2 PK20927.1_3 PK02802.2_2
PK04497.1_4 PK07709.4 PK05643.1_2 PK10941.1_3 PK20117.1 PK27303.1_3 PK26909.1 PK09726.1_2 PK04660.1_2 PK18694.1 PK15260.1_2 PK00353.2 PK00463.1_2 PK11332.1_2 PK14476.1_2 PK20720.4 PK10612.1_2 PK20881.1_2 PK01656.2 PK25433.1 PK15521.1 PK07611.1 PK28374.1 PK08549.1_4 PK27774.1
PK03685.2 PK01040.1_2 PK04385.1_11 PK26875.1_2 PK02677.1_69 PK07740.3_3 PK04723.1_2 PK27070.1_453 PK09197.1 PK04674.1 PK25834.1_7 PK10276.1_2 PK13985.4 PK01960.1_3 PK29234.1_2 PK04277.1 PK19849.2_3 PK11070.1_4 PK04061.1_3 PK20642.1 PK21699.1_4 PK09733.1_3 PK27141.1 PK15100.1 PK29603.1
PK25377.1 PK11402.1_2 PK02674.1_2 PK25127.1 PK03869.2 PK12552.1_2 PK04890.2_2 PK18897.2_2 PK11452.2 PK02672.1_2 PK14000.1 PK13941.1 PK01029.1 PK24830.1 PK24555.1 PK06593.2_6 PK27871.1 PK04161.1 PK22204.1 PK27070.1_518 PK21893.1_2 PK12157.1 PK19956.1 PK01535.1_5 PK27070.1_277
PK27263.1_3 PK00534.4 PK06423.1_2 PK04876.2 PK03744.4 PK08055.1_3 PK16530.1 PK13164.1_2 PK10872.2 PK04502.2 PK02987.2_16 PK19932.1_3 PK00984.2 PK01127.1_2 PK01023.14_122 PK09494.1 PK16299.1_115 PK03427.1_3 PK13590.1 PK26178.1 PK25681.1 PK03054.1 PK11479.1 PK02129.4 PK00139.1_3
PK23716.1_3 PK09441.1 PK08069.1 PK02817.1_4 PK04748.3_2 PK02265.1_2 PK29648.1_2 PK17748.1 PK03200.1 PK23995.2_2 PK18189.1 PK02083.4_2 PK14528.1_2 PK05153.1 PK22809.1 PK13684.1_2 PK19035.1 PK05680.1 PK11749.1 PK05294.3 PK08189.1 PK01973.1 PK26322.1_2 PK13072.1 PK14147.1
PK24296.1_2 PK24674.1_3 PK26301.1 PK02487.1 PK17599.1_2 PK18487.1 PK00495.1 PK19278.1 PK03506.3 PK06290.2 PK09845.2_3 PK03655.1_2 PK01520.1_3 PK28227.2_2 PK16640.2 PK10556.3 PK11340.2 PK03991.1_4 PK00513.1 PK06124.1 PK17369.9_9 PK02506.3 PK02782.1_2 PK22477.1 PK02479.1
PK15272.1_3 PK11927.1_2 PK01981.2 PK11801.1_5 PK17591.1 PK17269.1 PK01175.1 PK24887.1_5 PK09845.2_2 PK14909.1_2 PK10665.1_2 PK01656.2_3 PK14644.1_3 PK06080.1_2 PK11107.1 PK16299.1_263 PK02611.1_3 PK02293.2_4 PK17538.1 PK05871.2 PK10130.1_2 PK28148.1 PK02045.2 PK00652.1 PK12321.2
PK19869.1_3 PK06518.1_3 PK26817.1 PK06904.2_3 PK16050.1_3 PK11669.1_2 PK22998.1_2 PK16702.4_2 PK01190.4 PK03303.3 PK13887.1 PK24898.1 PK13985.2 PK10527.2 PK08145.2 PK05880.1_2 PK02872.2 PK24921.1_2 PK26701.1 PK16110.1 PK09502.1_2 PK08470.1 PK16391.1 PK27070.1_197 PK24822.1
PK09765.1 PK29051.1 PK22890.1 PK11852.1_3 PK03451.1 PK18444.3 PK07069.1_2 PK02799.1_4 PK14319.1_2 PK12001.1 PK25445.1 PK09072.1 PK09581.1 PK29811.1_3 PK29467.1_2 PK22711.1 PK15434.1_2 PK05248.1 PK06436.1_2 PK28942.1 PK06681.1_4 PK16854.3 PK01969.1_3 PK20019.1 PK27491.1_2
PK11261.6_2 PK28754.1 PK13307.1_2 PK14753.1_2 PK19267.1_2 PK19070.1_2 PK27070.1_556 PK20887.2 PK24552.1_2 PK02987.4_51 PK12554.2 PK07900.2_4 PK09589.1_2 PK12601.1 PK27943.1_3 PK02987.2_242 PK03171.1 PK02987.4_232 PK13578.1_2 PK19095.1_3 PK00464.2 PK16233.1 PK26934.1_3 PK05814.1 PK06927.1_2
PK04503.2 PK05914.1 PK28707.1 PK25512.1_2 PK03301.1 PK25297.1 PK00957.2 PK22510.2 PK13994.1 PK02987.2_48 PK25354.1 PK03506.4 PK10757.2 PK27070.1_497 PK03905.2_5 PK08270.1 PK05080.1_3 PK07091.1_2 PK14748.2 PK05476.3 PK13968.1 PK19595.1_3 PK11472.2_2 PK12827.1_2 PK26163.1
PK25834.1_59 PK16367.2 PK09805.1 PK05345.1 PK27070.1_636 PK29527.1 PK28148.1_2 PK16205.2 PK29751.1_5 PK20399.1 PK01542.3 PK03288.1 PK15059.1_2 PK16285.1_2 PK17545.1_4 PK19861.1 PK11589.1_2 PK11565.1_2 PK17963.1 PK05423.3 PK23202.1 PK10657.1_2 PK05648.1 PK11852.1 PK04573.1_4
PK02987.4_78 PK05701.1 PK13692.3_7 PK18444.1 PK02945.1 PK02129.3 PK07597.2_2 PK25171.1_5 PK02987.2_111 PK04336.2 PK27616.1 PK00983.3 PK08910.1_3 PK02544.1_4 PK10983.5_18 PK19607.1 PK28614.1 PK22458.2_3 PK03645.1_3 PK15962.2 PK11386.1 PK24155.1 PK13501.1 PK08414.1 PK04748.5
PK07388.1_4 PK01779.1_2 PK11315.1 PK20449.1_2 PK14129.1 PK07718.1 PK01433.2_2 PK08710.1 PK02987.2_155 PK01613.2 PK19007.1 PK09765.1_3 PK24022.1_3 PK13985.1_2 PK08014.1 PK12231.1 PK16421.12_7 PK07040.1_14 PK07426.1_3 PK19869.1_2 PK19686.1_3 PK20937.1 PK02083.2 PK28387.1 PK16423.1_4
PK00840.1 PK04111.2_3 PK07738.1 PK03715.1_2 PK16057.1_4 PK01915.3 PK17954.1_3 PK06929.3 PK20412.1 PK12427.1_5 PK21442.1 PK19478.1 PK06779.5 PK24444.1 PK29684.1 PK13714.2 PK26442.1 PK19726.1 PK03390.1 PK02074.1 PK04796.1 PK22889.1_2 PK21005.1_2 PK13121.1_2 PK17959.1
PK17819.1 PK01599.1 PK02987.4_31 PK19017.1 PK27100.1_2 PK03784.3 PK17415.2 PK08635.1_4 PK03607.1 PK17376.1 PK19328.1 PK04875.2_4 PK11915.1 PK04117.2_2 PK18538.1_2 PK15777.1 PK14700.3 PK01049.1_4 PK15957.1 PK01080.1 PK20041.1_2 PK05266.2 PK19202.1 PK06389.1 PK07231.1_7
PK10953.4_2 PK21565.1_2 PK28294.1 PK02677.2_43 PK13116.1 PK05445.1_2 PK19808.1_2 PK26721.1 PK28477.1_2 PK21822.1_2 PK07499.1_3 PK13089.1 PK01010.1_2 PK16894.1 PK00876.2 PK28830.1_2 PK08531.1 PK18601.1 PK18858.1_2 PK19846.1 PK17524.2 PK14658.1_2 PK05378.1 PK23777.2 PK27197.1
PK18140.2 PK09648.1_2 PK10598.1_2 PK21560.3 PK04153.2 PK28775.1_3 PK06574.1_3 PK27263.1 PK25569.1 PK07532.1_4 PK12663.2 PK20342.1_5 PK22507.1 PK04002.1_3 PK03744.4_2 PK21122.1 PK09825.1 PK02603.1_2 PK22709.1_2 PK05664.1_2 PK19927.1 PK14073.1_2 PK07410.1 PK02152.1 PK05751.1
PK03226.1_2 PK03074.1_2 PK05249.3 PK10032.2 PK01993.2 PK01946.1_2 PK00599.2_3 PK02957.1_9 PK00598.1 PK22617.1_2 PK09222.1 PK12617.1 PK18965.2_2 PK01692.9 PK02987.2_137 PK17757.1_2 PK01566.1 PK05145.1 PK08370.1 PK04068.1_3 PK26843.1 PK28705.1_3 PK21316.1_2 PK16028.2_2 PK15750.1
PK06866.2 PK11018.1_36 PK29286.1 PK22243.1_2 PK16702.4 PK25505.2_2 PK28705.1_2 PK09310.1 PK02987.2_153 PK02691.3 PK20279.1_2 PK07391.1_3 PK21570.1_2 PK00039.7 PK17117.1 PK18965.1_2 PK17723.1_4 PK02987.4_87 PK20866.1 PK02321.1 PK11555.2 PK05191.1 PK04111.2_4 PK05164.1_3 PK00599.2
PK20303.1 PK04153.1 PK06795.1_2 PK19337.1 PK21323.1_6 PK26525.1 PK03151.1_3 PK18007.1 PK03070.1 PK15935.1_3 PK02913.3 PK17248.2 PK11810.2 PK00692.1 PK04588.1 PK11682.1_2 PK15671.2_2 PK10377.3_3 PK14748.1 PK00552.2 PK26066.1_2 PK07091.1 PK05585.1_4 PK15101.2 PK21551.1
PK13308.1 PK12598.3 PK25871.1 PK05270.1_2 PK03898.1 PK23409.1_2 PK04253.2_2 PK24030.1_2 PK29782.1 PK28266.1_2 PK23034.1 PK13530.1_3 PK03100.2_3 PK27327.1 PK05270.1 PK27070.1_466 PK09248.1_3 PK07690.1 PK20724.1 PK17415.1 PK15240.1 PK03957.2_2 PK19759.1 PK16057.1_2 PK20514.1_2
PK01080.1_2 PK13708.1 PK18166.1_3 PK20173.1_2 PK25708.2 PK00757.2_2 PK12525.1_2 PK23493.1_4 PK03643.2 PK13062.1_2 PK28537.1 PK03209.3 PK02987.4_272 PK14962.2 PK15482.1 PK01759.1 PK03978.1_3 PK29585.1_3 PK22870.1_3 PK08317.1 PK14073.1_4 PK07509.1 PK09634.1 PK12444.1_5 PK27763.1_2
PK18004.1 PK26996.1 PK25834.1_30 PK28266.1 PK00153.1_2 PK03298.1_2 PK02576.1_3 PK14791.2_2 PK02744.1_2 PK21345.1_2 PK02763.1 PK09454.1_2 PK10276.1_3 PK08138.1 PK02978.1_3 PK03654.1_2 PK06659.1 PK26178.1_2 PK07708.1_2 PK05651.1 PK02987.2_35 PK29199.1 PK28395.1 PK07255.1 PK23044.1
PK03635.1 PK25165.1 PK02611.9_2 PK10666.3_2 PK14916.1_3 PK02987.2_238 PK05120.1 PK00091.3_2 PK27471.1 PK06917.1 PK29499.1_2 PK02928.1 PK18572.1_2 PK13205.1_3 PK03665.1_3 PK01203.1_5 PK27768.1 PK07262.1_2 PK19017.2 PK22293.1 PK10612.1_3 PK22249.1 PK19476.1 PK04161.1_2 PK00740.1_3
PK21681.1_2 PK02987.4_32 PK06518.1_2 PK18622.1 PK04774.1 PK17519.2_3 PK00534.1_2 PK15635.1 PK10918.1 PK02653.1_2 PK26271.1 PK05265.1 PK24000.1_3 PK18509.1_3 PK08805.1 PK02563.1 PK01800.1_2 PK20761.1 PK20767.1_3 PK12467.1 PK02649.1_2 PK21353.2_3 PK22969.1_5 PK11345.2 PK11085.1
PK06770.1 PK01122.2_3 PK05767.1 PK09457.2_2 PK25174.1 PK26507.1 PK27792.1 PK19527.3 PK09457.2 PK20894.1 PK02987.4_84 PK24359.1 PK20552.2 PK00303.1_2 PK22458.2_2 PK25834.1_9 PK25953.1 PK04492.1_3 PK11825.1 PK29283.1_2 PK23983.1_2 PK13431.3 PK21095.1 PK11176.6 PK05013.2
PK16278.1_2 PK23931.1_2 PK17897.1 PK24245.1 PK08889.1_2 PK17241.1 PK01719.1_3 PK12848.1 PK18182.1 PK14963.1 PK10902.1 PK16887.1 PK09466.1 PK07585.1 PK15477.1 PK00010.1 PK29280.1 PK06600.1 PK13582.3 PK29587.1 PK08630.1_3 PK06518.1 PK11980.1_9 PK19271.1_2 PK20292.1
PK03492.1 PK18994.2_2 PK10941.1_2 PK20512.1_2 PK17369.3_3 PK01970.1_62 PK21484.1_2 PK09067.1_2 PK12754.1 PK22556.1_3 PK01191.1 PK29627.1 PK19400.1 PK02987.4_45 PK11889.1 PK27893.1_2 PK10150.1_4 PK21733.1 PK07451.2 PK22729.2 PK19005.1 PK03358.1_3 PK29011.1 PK28949.1 PK00280.2_2
PK25596.1 PK03261.1_4 PK17408.1_2 PK08066.1_4 PK18305.1_2 PK02083.2_2 PK19017.1_2 PK12051.1 PK09585.1_6 PK11197.1 PK10433.5_2 PK11018.1_11 PK21713.1 PK12719.1 PK16895.1_2 PK13294.2_2 PK13689.1_4 PK06491.2 PK23357.1_4 PK20064.1 PK06693.1 PK07774.1 PK16159.1_5 PK03186.1 PK20443.1
PK29420.1_2 PK07532.1_3 PK11371.1 PK06377.2 PK20927.1 PK03707.3 PK18999.1 PK19724.1_2 PK26193.1 PK03763.1_3 PK17560.1 PK03957.1_3 PK01682.2 PK24491.1 PK12383.2 PK20983.1_3 PK26198.1 PK11506.1 PK06990.1 PK22602.1 PK12254.1_3 PK27070.1_300 PK14006.1 PK11070.1_3 PK27070.1_158
PK02684.1_2 PK17369.9 PK25792.1_2 PK07017.1_2 PK01269.1 PK25834.1_66 PK20411.1_3 PK11081.1_2 PK05423.3_2 PK20849.2 PK04776.1 PK00648.2 PK20841.1_3 PK12961.1 PK04374.3 PK08656.1_2 PK10665.1_3 PK23628.1 PK27070.1_540 PK23208.1 PK21100.1 PK13431.1_3 PK00766.1 PK21243.1 PK20141.1
PK19248.1 PK28258.1_3 PK01146.3_2 PK27443.1_2 PK00599.1 PK07286.2 PK02987.2_17 PK01692.2_5 PK27070.1_349 PK27642.1_2 PK15221.1_2 PK20902.2 PK26271.1_2 PK12488.1_2 PK05303.3_2 PK05013.2_2 PK02987.4_184 PK06981.1 PK28477.1 PK04577.1 PK07076.2 PK28636.1 PK14461.1 PK17640.1 PK04790.1
PK13906.1_2 PK11565.2 PK08027.1_2 PK08858.1 PK03041.2 PK04417.3_2 PK06957.2 PK25558.1_2 PK02602.1 PK26286.1_3 PK00353.2_2 PK19739.1 PK04840.1 PK08229.1 PK05746.1_2 PK01810.1 PK15472.1_2 PK05499.1_2 PK17369.9_17 PK10300.6 PK06445.1_5 PK26057.1 PK01969.2_2 PK11469.1_2 PK20902.1_2
PK16138.1_2 PK16805.1 PK18774.2 PK06995.4 PK02151.3_2 PK24936.1_2 PK16827.1_5 PK13249.1 PK17295.1 PK12090.1 PK17348.1_2 PK22030.1_7 PK18703.1 PK17369.9_8 PK00871.1_2 PK26066.1 PK15637.2 PK14256.1_2 PK21706.1 PK23225.1_3 PK13985.3_2 PK02987.4_169 PK14073.1 PK03657.1_3 PK09727.1
PK13948.2_2 PK00300.1_6 PK10168.1 PK16527.1 PK22423.1_3 PK02648.3 PK05334.1 PK22088.1_8 PK27070.1_537 PK09727.1_2 PK13650.2_3 PK25182.1_2 PK02987.4_143 PK02578.2 PK03877.1 PK05843.1_4 PK17519.2 PK20664.2_2 PK12772.2 PK17884.1 PK04415.2_3 PK27070.1_552 PK07689.1 PK25296.2_2 PK09155.1
PK03327.2 PK17521.1_2 PK20342.1_2 PK14052.1 PK24581.1 PK03654.1 PK12601.1_2 PK05339.3 PK03978.1_7 PK12254.1 PK13346.1_3 PK29005.1 PK01690.1 PK23245.1 PK25546.1 PK11631.1 PK02987.4_274 PK01734.1 PK07955.1 PK18873.1_3 PK09998.1 PK06351.2_2 PK12856.1_2 PK18444.4 PK09993.3
PK06129.4_2 PK05013.1 PK04256.2_2 PK23899.1 PK23654.1_2 PK21611.1 PK11975.1 PK21000.1 PK16037.1_2 PK14712.1 PK04280.1_2 PK19891.1_2 PK12342.1_2 PK26655.1 PK22423.1_2 PK14838.1_4 PK04573.1_3 PK03422.2 PK02358.2 PK02487.2 PK00444.1 PK20617.1_5 PK26688.1 PK17698.1 PK05385.4_2
PK08337.1 PK22730.1_3 PK01628.1 PK05403.2_2 PK15652.1 PK13861.1 PK06275.1 PK02987.2_76 PK00740.1 PK20389.1_2 PK03200.2_3 PK27070.1_286 PK02610.1 PK11051.1_2 PK26075.1 PK14620.1 PK05265.2 PK02021.1 PK10068.2 PK00048.1_4 PK16478.1 PK27842.1_3 PK05843.3_3 PK27862.1 PK27686.1
PK22777.1_3 PK29010.1 PK06923.1_3 PK16448.2_3 PK27689.1 PK00902.2_2 PK27070.1_524 PK21565.1_3 PK20697.1 PK04724.1_2 PK08911.1_2 PK15005.1 PK10489.1 PK09556.1_2 PK09845.1_6 PK16205.1 PK16978.1 PK10953.3 PK15047.2_2 PK18086.1_2 PK01904.1_2 PK15019.1_2 PK08691.1_16 PK00311.1 PK07024.1
PK25180.1_4 PK01295.1_3 PK28830.1 PK04898.1_2 PK09458.3 PK11352.1 PK27826.1 PK06866.2_2 PK12090.1_2 PK03831.1 PK25273.1_3 PK01505.2 PK00702.17_3 PK10242.2 PK04742.2_6 PK05814.2 PK13818.2 PK05236.1_3 PK02151.2 PK28214.1 PK25595.1_3 PK09997.2 PK21773.1_2 PK01527.2 PK03059.1
PK00091.2_2 PK27070.1_616 PK18860.1_14 PK01269.4 PK25524.1_2 PK22050.1_2 PK15240.1_3 PK02607.1 PK00048.3 PK13443.1_2 PK24393.1 PK14966.3_2 PK26510.1 PK23456.1_6 PK06180.2_2 PK05563.2 PK11466.1 PK22111.1_2 PK07091.2_2 PK15294.1_2 PK20173.3_2 PK03506.2 PK18957.1 PK14828.1 PK29270.1
PK20718.1 PK10014.1 PK29875.1 PK05080.2_3 PK09857.1_4 PK16299.1_324 PK14564.6 PK05278.1_2 PK23089.1 PK22709.1_4 PK22568.1 PK19233.1_2 PK26801.1 PK29849.1_2 PK05303.5 PK02957.1_2 PK13067.1_2 PK04417.2 PK03209.3_3 PK02083.3 PK16403.2 PK05181.1_2 PK24421.1 PK12427.1_6 PK05598.2
PK19461.1 PK06772.1_4 PK20805.1 PK07076.1 PK15052.1 PK08191.1 PK03957.1_2 PK06535.1 PK02691.2 PK07381.3 PK07570.1_2 PK01040.1 PK27785.1 PK11603.1_2 PK09511.1 PK13868.2 PK11952.1 PK20337.1_3 PK19604.1_2 PK03879.1_2 PK09289.1 PK04604.1 PK16639.1_3 PK27070.1_452 PK15715.1
PK17369.1_16 PK24730.1 PK11070.2_4 PK10676.2_3 PK02987.4_164 PK17231.1 PK04898.1 PK05342.1_3 PK10913.1 PK03744.2 PK27383.1 PK28224.1 PK24762.1_2 PK03655.2_2 PK01733.3_3 PK02321.1_2 PK26232.1_2 PK17738.1_2 PK19216.1_2 PK27070.1_473 PK12772.1_3 PK06491.2_2 PK00018.4 PK21662.1 PK25862.1
PK27070.1_408 PK16448.2_4 PK01450.1_4 PK05326.3 PK16661.1 PK17266.2_2 PK20664.1_2 PK15117.1_2 PK08897.1 PK25481.2_2 PK18711.1_6 PK01915.3_2 PK03961.1_2 PK16739.1 PK16115.1_3 PK05381.2 PK20903.1_2 PK09570.3 PK20881.2_2 PK14727.1 PK19239.1 PK02265.1_4 PK27373.1_2 PK16202.1 PK14564.4
PK27070.1_340 PK02987.2_142 PK25310.2_3 PK26460.1 PK01398.1 PK12988.1 PK02677.2_84 PK01392.1 PK17322.1_2 PK02987.2_27 PK14695.1 PK11597.1_3 PK02358.1 PK01658.1 PK13172.1 PK18444.2 PK20952.1 PK15260.1 PK10992.2_3 PK24433.1_3 PK27763.1 PK13067.1 PK03226.1 PK05166.1 PK05646.2
PK12856.1 PK03831.1_2 PK21893.2_2 PK16299.1_163 PK02140.1_2 PK02870.1 PK12151.2 PK09275.2 PK09588.2_2 PK05449.1 PK18091.1 PK05064.3 PK14665.3_2 PK00148.1 PK16220.1 PK02587.1_6 PK25737.1 PK15826.1_2 PK28523.1 PK20096.1_2 PK20800.1 PK20827.1_5 PK27150.1_2 PK29166.1_3 PK02962.1
PK03454.3_3 PK02293.1 PK24732.1_2 PK14943.1 PK12020.1 PK18494.1_2 PK28625.1 PK17518.1_5 PK01094.1_2 PK06614.4_181 PK26458.1_4 PK05077.1_3 PK03538.2 PK10676.2_2 PK11751.1_2 PK26470.1_2 PK23602.1_2 PK26507.1_2 PK07593.1 PK02913.1_3 PK27070.1_194 PK17223.2 PK04528.2 PK05843.3 PK22762.1_2
PK12308.3_2 PK25588.1 PK29585.1_2 PK19777.1
